L-proline degradation into L-glutamate in Aspergillus pseudonomiae

Class: Amino-acid degradation. Proteins placed by automatic annotation (unreviewed entries).

Sub-pathway: L-glutamate from L-proline
Step 2 of 2: L-glutamate gamma-semialdehyde dehydrogenase (EC 1.2.1.88). Genes: BDV37DRAFT_246099 (A0A5N7DG81), BDV37DRAFT_291806 (A0A5N7DMF0)
  L-glutamate 5-semialdehyde + NAD(+) + H2O = L-glutamate + NADH + 2 H(+) [RHEA:30235]
